Photosynthesis > carbon dioxide-bicarbonate interconversion
Elaeis guineensis, MapMan bin assignment (PLAZA 5.0)

Identifier: 1.5
Parent bin: Photosynthesis
Child terms with annotated genes: Photosynthesis > carbon dioxide-bicarbonate interconversion > alpha-type carbonic anhydrase (7); Photosynthesis > carbon dioxide-bicarbonate interconversion > beta-type carbonic anhydrase (5)

Photosynthesis > carbon dioxide-bicarbonate interconversion > alpha-type carbonic anhydrase (7):
- p5.00_sc00001_p0870
- p5.00_sc00012_p0062
- p5.00_sc00085_p0068
- p5.00_sc00182_p0081
- p5.00_sc00202_p0016
- p5.00_sc00273_p0016
- p5.00_sc16587_p0001

Photosynthesis > carbon dioxide-bicarbonate interconversion > beta-type carbonic anhydrase (5):
p5.00_sc00008_p0246, p5.00_sc00049_p0164, p5.00_sc00063_p0034, p5.00_sc00068_p0100, p5.00_sc00167_p0007
